A KEGG organism pathway
Organism: Alicyclobacillus mengziensis (Prokaryotes > Bacteria > Bacilli > Alicyclobacillus)
Genes are placed on KEGG's reference pathway by orthology. The organism may not use every step.

[Reaction sequence 1]
1) Uracil <=> 5,6-Dihydrouracil. 5,6-Dihydrouracil + NAD+ <=> Uracil + NADH + H+ (R00977, EC 1.3.1.1). Catalysed by dihydropyrimidine dehydrogenase (NAD+) subunit PreT: JZ786_10205; dihydropyrimidine dehydrogenase (NAD+) subunit PreA: preA (JZ786_10210).
2) 5,6-Dihydrouracil <=> 3-Ureidopropionate. 5,6-Dihydrouracil + H2O <=> 3-Ureidopropionate (R02269, EC 3.5.2.2). Catalysed by dihydropyrimidinase: hydA (JZ786_10215).
3) 3-Ureidopropionate <=> beta-Alanine. 3-Ureidopropionate + H2O <=> beta-Alanine + CO2 + Ammonia (R00905, EC 3.5.1.6). Catalysed by beta-ureidopropionase: JZ786_10220; beta-ureidopropionase / N-carbamoyl-L-amino-acid hydrolase: JZ786_23995, JZ786_10795.
4) New starting compound: Thymine => (R)-5,6-Dihydrothymine. (R)-5,6-Dihydrothymine + NAD+ <=> Thymine + NADH + H+ (R11026, EC 1.3.1.1). Catalysed by dihydropyrimidine dehydrogenase (NAD+) subunit PreT: JZ786_10205; dihydropyrimidine dehydrogenase (NAD+) subunit PreA: preA.
5) (R)-5,6-Dihydrothymine => (R)-3-Ureidoisobutyrate. (R)-5,6-Dihydrothymine + H2O <=> (R)-3-Ureidoisobutyrate (R03055, EC 3.5.2.2). Catalysed by dihydropyrimidinase: hydA.
6) (R)-3-Ureidoisobutyrate => (R)-3-Amino-2-methylpropanoate. (R)-3-Ureidoisobutyrate + H2O <=> (R)-3-Amino-2-methylpropanoate + CO2 + Ammonia (R04666, EC 3.5.1.6). Catalysed by beta-ureidopropionase: JZ786_10220; beta-ureidopropionase / N-carbamoyl-L-amino-acid hydrolase: JZ786_23995, JZ786_10795.

[Further reactions]
- Propanoyl-CoA <=> Propenoyl-CoA. Electron-transferring flavoprotein + Propanoyl-CoA <=> Reduced electron-transferring flavoprotein + Propenoyl-CoA (R04432, EC 1.3.8.1). Catalysed by butyryl-CoA dehydrogenase: JZ786_00720, JZ786_04595, JZ786_19725.
- Propenoyl-CoA <=> 3-Hydroxypropionyl-CoA. 3-Hydroxypropionyl-CoA <=> Propenoyl-CoA + H2O (R03045, EC 4.2.1.17). Catalysed by enoyl-CoA hydratase: JZ786_01700.
- 3-Oxopropanoate => Acetyl-CoA. 3-Oxopropanoate + CoA + NAD+ <=> Acetyl-CoA + CO2 + NADH + H+ (R00705, EC 1.2.1.18, 1.2.1.27). Catalysed by malonate-semialdehyde dehydrogenase (acetylating) / methylmalonate-semialdehyde dehydrogenase: JZ786_10235.
- 3-Oxopropanoate => Acetyl-CoA. 3-Oxopropanoate + CoA + NADP+ <=> Acetyl-CoA + CO2 + NADPH + H+ (R00706, EC 1.2.1.18). Catalysed by malonate-semialdehyde dehydrogenase (acetylating) / methylmalonate-semialdehyde dehydrogenase: JZ786_10235.
- beta-Alanine => Pantothenate. ATP + (R)-Pantoate + beta-Alanine <=> AMP + Diphosphate + Pantothenate (R02473, EC 6.3.2.1). Catalysed by pantoate--beta-alanine ligase: JZ786_21790.
- L-Aspartate => beta-Alanine. L-Aspartate <=> beta-Alanine + CO2 (R00489, EC 4.1.1.11, 4.1.1.15). Catalysed by aspartate 1-decarboxylase: JZ786_02330, JZ786_16885; glutamate decarboxylase: JZ786_10960.
- 3-Aminopropanal => beta-Alanine. 3-Aminopropanal + NAD+ + H2O <=> beta-Alanine + NADH + H+ (R00904, EC 1.2.1.3). Catalysed by aldehyde dehydrogenase (NAD+): JZ786_10680, JZ786_13230.
- 4-Aminobutyraldehyde => 4-Aminobutanoate. 4-Aminobutyraldehyde + NAD+ + H2O <=> 4-Aminobutanoate + NADH + H+ (R02549, EC 1.2.1.3). Catalysed by aldehyde dehydrogenase (NAD+): JZ786_10680, JZ786_13230.

This pathway is beta-Alanine metabolism - Alicyclobacillus mengziensis.
KEGG pathway afx00410
Class: Metabolism > Metabolism of other amino acids

[Modules complete in this genome]
- Pyrimidine degradation, uracil => beta-alanine, thymine => 3-aminoisobutanoate (M00046)
